MapMan bin: Vesicle trafficking > endocytic trafficking > ESCRT-mediated sorting > ESCRT-III complex > component VPS32/SNF7
Species: Micromonas commoda
Database: MapMan bin assignment (PLAZA 5.0)
Identifier: 22.4.1.3.2
Parent bin: Vesicle trafficking > endocytic trafficking > ESCRT-mediated sorting > ESCRT-III complex

Genes assigned to this bin (1):
- MCO05G687
